Glutamate degradation

Organism: Ostreococcus lucimarinus
Source: Plant Reactome R-OLU-1119458; GO: GABA shunt (GO:0006540)

Inferred computationally, by protein orthology, from the curated rice pathway; names of forms and residue numbers follow that pathway's proteins.

Part of: Amino acid catabolism

Steps:

(1) Formation of succinate
Inputs: H2O + NAD+ [mitochondrial matrix] + SUCCSA [mitochondrial matrix]
Outputs: SUCCA [mitochondrial matrix] + NADH [mitochondrial matrix]
Catalyst: OSTLU_42872 [mitochondrion], succinate-semialdehyde dehydrogenase (NAD+) activity (EC 1.2.1.24)
Where:
  SUCCSA = 4-oxobutanoate
  SUCCA = succinate(2-)

Participating genes (1): OSTLU_42872